Organism: Citrus clementina
Source: MapMan bin assignment (PLAZA 5.0)

Genes assigned to this bin (1):
- LOC18047473 (protein NLP7)

MapMan bin: Nutrient uptake > nitrogen assimilation > nitrate uptake system > nitrate-CPK-NLP signalling network > transcription factor (NLP6/7)
Identifier: 25.1.2.4.2
Parent bin: Nutrient uptake > nitrogen assimilation > nitrate uptake system > nitrate-CPK-NLP signalling network
